Organism: Geothermobacter hydrogeniphilus. Proteins placed by automatic annotation (unreviewed entries).

Sub-pathway: sn-glycerol 3-phosphate from glycerol
Step 1 of 1: glycerol kinase (EC 2.7.1.30). Genes: glpK (B5V00_03650, A0A1X0YB14)
  glycerol + ATP = sn-glycerol 3-phosphate + ADP + H(+) [RHEA:21644]

Pathway: glycerol degradation via glycerol kinase pathway (polyol metabolism) in Geothermobacter hydrogeniphilus.
